Organism: Tychaedon coryphoeus. Proteins placed by automatic annotation (unreviewed entries).

Member: [heparan sulfate]-glucosamine N-sulfotransferase (EC 2.8.2.8). Genes: Ndst1 (CERCOR_R10305, A0A851QPE3)
  alpha-D-glucosaminyl-[heparan sulfate](n) + 3'-phosphoadenylyl sulfate = N-sulfo-alpha-D-glucosaminyl-[heparan sulfate](n) + adenosine 3',5'-bisphosphate + 2 H(+) [RHEA:21980]
Member: protein xylosyltransferase (EC 2.4.2.26). Genes: Xylt2 (CERCOR_R13167, A0A851R2L9), Xylt1 (CERCOR_R01117, A0A851R690)
  L-seryl-[protein] + UDP-alpha-D-xylose = 3-O-(beta-D-xylosyl)-L-seryl-[protein] + UDP + H(+) [RHEA:50192]
Other members. Genes: Ndst2 (CERCOR_R08942, A0A851QNQ1), Ndst4 (CERCOR_R03713, A0A851R0Y3), Ndst3 (CERCOR_R11166, A0A851R9D3)

Pathway: heparan sulfate biosynthesis (glycan metabolism) in Tychaedon coryphoeus.
